N(7)-methylguanine-tRNA biosynthesis in Levilactobacillus parabrevis ATCC 53295

Class: tRNA modification. Proteins placed by automatic annotation (unreviewed entries).

Member: tRNA (guanine(46)-N(7))-methyltransferase (EC 2.1.1.33). Genes: trmB (FD07_GL000469, A0A0R1GY88)
  guanosine(46) in tRNA + S-adenosyl-L-methionine = N(7)-methylguanosine(46) in tRNA + S-adenosyl-L-homocysteine [RHEA:42708]
